MapMan bin: Protein homeostasis > ubiquitin-proteasome system > membrane-associated protein degradation > ER-associated protein degradation (ERAD) > delivery to proteasome
Species: Solanum lycopersicum
Database: MapMan bin assignment (PLAZA 5.0)
Identifier: 19.2.4.2.4
Parent bin: Protein homeostasis > ubiquitin-proteasome system > membrane-associated protein degradation > ER-associated protein degradation (ERAD)
Child terms with annotated genes: Protein homeostasis > ubiquitin-proteasome system > membrane-associated protein degradation > ER-associated protein degradation (ERAD) > delivery to proteasome > ubiquitin shuttling factor (RAD23) (4); Protein homeostasis > ubiquitin-proteasome system > membrane-associated protein degradation > ER-associated protein degradation (ERAD) > delivery to proteasome > ubiquitin shuttling factor (DDI1) (1); Protein homeostasis > ubiquitin-proteasome system > membrane-associated protein degradation > ER-associated protein degradation (ERAD) > delivery to proteasome > ubiquitin shuttling factor (DSK2) (9)

Protein homeostasis > ubiquitin-proteasome system > membrane-associated protein degradation > ER-associated protein degradation (ERAD) > delivery to proteasome > ubiquitin shuttling factor (RAD23) (4):
Solyc03g117780.2, LOC101258124, LOC101249452, Solyc02g085840.2

Protein homeostasis > ubiquitin-proteasome system > membrane-associated protein degradation > ER-associated protein degradation (ERAD) > delivery to proteasome > ubiquitin shuttling factor (DDI1) (1):
- LOC101055529 (Hop-interacting protein THI111)

Protein homeostasis > ubiquitin-proteasome system > membrane-associated protein degradation > ER-associated protein degradation (ERAD) > delivery to proteasome > ubiquitin shuttling factor (DSK2) (9):
- LOC101255157 (ubiquitin domain-containing protein DSK2b)
- LOC101265008 (ubiquitin domain-containing protein DSK2b)
- Solyc02g060570.1
- Solyc02g060600.1
- Solyc02g061610.1
- Solyc02g061670.1
- Solyc02g061680.3
- Solyc02g061710.2
- Solyc02g061720.3
